Organism: Mucilaginibacter gossypiicola. Proteins placed by automatic annotation (unreviewed entries).

Other members. Genes: SAMN05192574_107139 (A0A1H8NX73)

Pathway: staphyloxanthin biosynthesis (carotenoid biosynthesis) in Mucilaginibacter gossypiicola.
